Lipoprotein biosynthesis (diacylglyceryl transfer) in Lysinibacillus sphaericus

Class: Protein modification. Proteins placed by automatic annotation (unreviewed entries).

Member: phosphatidylglycerol--prolipoprotein diacylglyceryl transferase (EC 2.5.1.145). Genes: lgt (LS41612_04255, A0A2S0JWU8), lgt (LYSIN_03307, A0A2S5CW97)
  L-cysteinyl-[prolipoprotein] + a 1,2-diacyl-sn-glycero-3-phospho-(1'-sn-glycerol) = an S-1,2-diacyl-sn-glyceryl-L-cysteinyl-[prolipoprotein] + sn-glycerol 1-phosphate + H(+) [RHEA:56712]
